Cysteine and methionine metabolism - Nonomuraea fuscirosea
KEGG pathway nfs00270
Organism: Nonomuraea fuscirosea (Prokaryotes > Bacteria > Actinomycetota > Nonomuraea)
Derived from the reference map by orthology, which does not show that the pathway is active here.
Class: Metabolism > Amino acid metabolism

Cysteine and methionine are sulfur-containing amino acids. Cysteine is synthesized from serine through different pathways in different organism groups. In bacteria and plants, cysteine is converted from serine (via acetylserine) by transfer of hydrogen sulfide. In animals, methionine-derived homocysteine is used as sulfur source and its condensation product with serine (cystathionine) is converted to cysteine. Cysteine is metabolized to pyruvate in multiple routes. Methionine is an essential amino acid, which animals cannot synthesize. In bacteria and plants, methionine is synthesized from aspartate. S-Adenosylmethionine (SAM), synthesized from methionine and ATP, is a methyl group donor in many important transfer reactions including DNA methylation for regulation of gene expression. SAM may also be used to regenerate methionine in the methionine salvage pathway.

[Methionine biosynthesis, aspartate => homoserine => methionine (module M00017, complete in this genome)]
1. L-Aspartate => 4-Phospho-L-aspartate. ATP + L-Aspartate <=> ADP + 4-Phospho-L-aspartate (R00480, EC 2.7.2.4). Catalysed by aspartate kinase: OIE67_47220.
2. 4-Phospho-L-aspartate => L-Aspartate 4-semialdehyde. L-Aspartate 4-semialdehyde + Orthophosphate + NADP+ <=> 4-Phospho-L-aspartate + NADPH + H+ (R02291, EC 1.2.1.11). Catalysed by aspartate-semialdehyde dehydrogenase: OIE67_47215.
3. L-Aspartate 4-semialdehyde <=> L-Homoserine. L-Homoserine + NAD+ <=> L-Aspartate 4-semialdehyde + NADH + H+ (R01773, EC 1.1.1.3). Catalysed by homoserine dehydrogenase: OIE67_04325, OIE67_37965. Alternatively: L-Homoserine + NADP+ <=> L-Aspartate 4-semialdehyde + NADPH + H+ (R01775, EC 1.1.1.3). Catalysed by homoserine dehydrogenase: OIE67_04325, OIE67_37965.
4. L-Homoserine <=> O-Succinyl-L-homoserine. Succinyl-CoA + L-Homoserine <=> CoA + O-Succinyl-L-homoserine (R01777, EC 2.3.1.46). Catalysed by homoserine O-acetyltransferase/O-succinyltransferase: OIE67_13945, OIE67_39360.
5. O-Succinyl-L-homoserine => L-Cystathionine. O-Succinyl-L-homoserine + L-Cysteine <=> L-Cystathionine + Succinate (R03260, EC 2.5.1.48). Catalysed by cystathionine gamma-synthase: OIE67_29450, OIE67_54165.
6. From the product of step 3: L-Homoserine => O-Phospho-L-homoserine. ATP + L-Homoserine <=> ADP + O-Phospho-L-homoserine (R01771, EC 2.7.1.39). Catalysed by homoserine kinase: thrB (OIE67_37940).
7. O-Phospho-L-homoserine => L-Cystathionine. Reaction R13363. No gene is listed for this step.
8. L-Cystathionine => L-Homocysteine. L-Cystathionine + H2O <=> L-Homocysteine + Ammonia + Pyruvate (R01286, EC 4.4.1.13). Catalysed by cysteine-S-conjugate beta-lyase: OIE67_06330, OIE67_17860.
9. L-Homocysteine => L-Methionine. 5-Methyltetrahydrofolate + L-Homocysteine <=> Tetrahydrofolate + L-Methionine (R00946, EC 2.1.1.13). Catalysed by 5-methyltetrahydrofolate--homocysteine methyltransferase: metH (OIE67_13185). Alternatively: 5-Methyltetrahydropteroyltri-L-glutamate + L-Homocysteine <=> Tetrahydropteroyltri-L-glutamate + L-Methionine (R04405, EC 2.1.1.14). Catalysed by 5-methyltetrahydropteroyltriglutamate--homocysteine methyltransferase: OIE67_12805, OIE67_15655, OIE67_15850, metE (OIE67_36065).

[Methionine degradation (module M00035, complete in this genome)]
1. L-Methionine => S-Adenosyl-L-methionine. Orthophosphate + Diphosphate + S-Adenosyl-L-methionine <=> ATP + L-Methionine + H2O (R00177, EC 2.5.1.6). Catalysed by S-adenosylmethionine synthetase: metK (OIE67_15650), metK (OIE67_28420).
2. S-Adenosyl-L-methionine => S-Adenosyl-L-homocysteine. S-Adenosyl-L-methionine + DNA cytosine <=> S-Adenosyl-L-homocysteine + 5-Methylcytosine in DNA (R04858, EC 2.1.1.37). Catalysed by DNA (cytosine-5)-methyltransferase 1: OIE67_29850, dcm (OIE67_52375).
3. S-Adenosyl-L-homocysteine => L-Homocysteine. S-Adenosyl-L-homocysteine + H2O <=> Adenosine + L-Homocysteine (R00192, EC 3.13.2.1). Catalysed by adenosylhomocysteinase: OIE67_26710, OIE67_40290, ahcY (OIE67_40295).
4. L-Serine + L-Homocysteine => L-Cystathionine. L-Serine + L-Homocysteine <=> L-Cystathionine + H2O (R01290, EC 4.2.1.22). Catalysed by cystathionine beta-synthase: OIE67_54140.

[Further reactions]
* 5'-Methylthioadenosine => S-Methyl-5-thio-D-ribose 1-phosphate. 5'-Methylthioadenosine + Orthophosphate <=> Adenine + S-Methyl-5-thio-D-ribose 1-phosphate (R01402, EC 2.4.2.28). Catalysed by 5'-methylthioadenosine phosphorylase: OIE67_53415; purine-nucleoside/S-methyl-5'-thioadenosine phosphorylase / adenosine deaminase: pgeF (OIE67_07935).
* S-Methyl-5-thio-D-ribose 1-phosphate <=> S-Methyl-5-thio-D-ribulose 1-phosphate (R04420, EC 5.3.1.23). Catalysed by methylthioribose-1-phosphate isomerase: mtnA (OIE67_26650).
* O-Acetyl-L-serine + Hydrogen sulfide => L-Cysteine. O-Acetyl-L-serine + Hydrogen sulfide <=> L-Cysteine + Acetate (R00897, EC 2.5.1.47). Catalysed by cysteine synthase: OIE67_01470.
* Methanethiol => L-Methionine. O-Acetyl-L-homoserine + Methanethiol <=> L-Methionine + Acetate (R00651, EC 2.5.1.49). Catalysed by O-acetylhomoserine (thiol)-lyase: OIE67_39355.
* S-Adenosyl-L-methionine => N-Acyl-L-homoserine lactone + 5'-Methylthioadenosine. Acyl-[acyl-carrier protein] + S-Adenosyl-L-methionine <=> Acyl-carrier protein + 5'-Methylthioadenosine + N-Acyl-L-homoserine lactone (R08940, EC 2.3.1.184). Catalysed by acyl homoserine lactone synthase: OIE67_04675.
* L-Homocysteine => L-Methionine. S-Methyl-L-methionine + L-Homocysteine <=> 2 L-Methionine (R11063, EC 2.1.1.10). Catalysed by homocysteine S-methyltransferase: mmuM (OIE67_28790).
* L-Homoserine => O-Acetyl-L-homoserine. Acetyl-CoA + L-Homoserine <=> CoA + O-Acetyl-L-homoserine (R01776, EC 2.3.1.31). Catalysed by homoserine O-acetyltransferase/O-succinyltransferase: OIE67_13945, OIE67_39360.
* O-Acetyl-L-homoserine => L-Homocysteine. O-Acetyl-L-homoserine + Hydrogen sulfide <=> L-Homocysteine + Acetate (R01287, EC 2.5.1.49). Catalysed by O-acetylhomoserine (thiol)-lyase: OIE67_39355.
* O-Acetyl-L-homoserine => L-Homocysteine. O-Acetyl-L-homoserine + Thiosulfate + Thioredoxin + H+ <=> L-Homocysteine + Sulfite + Thioredoxin disulfide + Acetate (R02026). Catalysed by cystathionine gamma-synthase: OIE67_29450, OIE67_54165; O-acetylhomoserine (thiol)-lyase: OIE67_39355.
* O-Acetyl-L-homoserine => L-Cystathionine. O-Acetyl-L-homoserine + L-Cysteine <=> L-Cystathionine + Acetate (R03217, EC 2.5.1.48). Catalysed by cystathionine gamma-synthase: OIE67_29450, OIE67_54165.
* O-Succinyl-L-homoserine => 2-Oxobutanoate. O-Succinyl-L-homoserine + H2O <=> 2-Oxobutanoate + Succinate + Ammonia (R00999, EC 2.5.1.48). Catalysed by cystathionine gamma-synthase: OIE67_29450, OIE67_54165.
* 2-Oxobutanoate <=> (S)-2-Aminobutanoate. (S)-2-Aminobutanoate + 2-Oxoglutarate <=> 2-Oxobutanoate + L-Glutamate (R10991, EC 2.6.1.42). Catalysed by branched-chain amino acid aminotransferase: OIE67_01165, OIE67_11230.
* (S)-2-Aminobutanoate => gamma-L-Glutamyl-L-2-aminobutyrate. ATP + L-Glutamate + (S)-2-Aminobutanoate <=> ADP + Orthophosphate + gamma-L-Glutamyl-L-2-aminobutyrate (R10993, EC 6.3.2.2). Catalysed by glutamate---cysteine ligase: egtA (OIE67_32540).
* O-Succinyl-L-homoserine => L-Homocysteine. O-Succinyl-L-homoserine + Hydrogen sulfide <=> L-Homocysteine + Succinate (R01288, EC 2.5.1.48). Catalysed by cystathionine gamma-synthase: OIE67_29450, OIE67_54165.
* L-Cysteine <=> Pyruvate. L-Cysteine + H2O <=> Hydrogen sulfide + Pyruvate + Ammonia (R00782, EC 4.4.1.13). Catalysed by cysteine-S-conjugate beta-lyase: OIE67_06330, OIE67_17860.
* 3-Sulfino-L-alanine => 3-Sulfinylpyruvate. 3-Sulfino-L-alanine + 2-Oxoglutarate <=> 3-Sulfinylpyruvate + L-Glutamate (R02619, EC 2.6.1.1). Catalysed by aspartate aminotransferase: OIE67_15330, OIE67_42385, OIE67_47130.
* Mercaptopyruvate => Pyruvate. Mercaptopyruvate + Thioredoxin <=> Hydrogen sulfide + Pyruvate + Thioredoxin disulfide (R03105, EC 2.8.1.2). Catalysed by thiosulfate/3-mercaptopyruvate sulfurtransferase: OIE67_06670, OIE67_42975.
* L-Cysteine <=> Mercaptopyruvate. L-Cysteine + 2-Oxoglutarate <=> Mercaptopyruvate + Glutamate (R00896, EC 2.6.1.1). Catalysed by aspartate aminotransferase: OIE67_15330, OIE67_42385, OIE67_47130.
* L-Cysteate <=> 3-Sulfopyruvate. L-Cysteate + 2-Oxoglutarate <=> 3-Sulfopyruvate + L-Glutamate (R02433, EC 2.6.1.1). Catalysed by aspartate aminotransferase: OIE67_15330, OIE67_42385, OIE67_47130.
* L-Cysteine <=> D-Cysteine (R00903, EC 5.1.1.10). Catalysed by amino-acid racemase: OIE67_19710.
* L-Cystine => Thiocysteine. L-Cystine + H2O <=> Pyruvate + Ammonia + Thiocysteine (R02408, EC 4.4.1.13). Catalysed by cysteine-S-conjugate beta-lyase: OIE67_06330, OIE67_17860.
* L-Serine => Dehydroalanine. L-Serine <=> Dehydroalanine + H2O (R00590, EC 4.3.1.17). Catalysed by L-serine dehydratase: OIE67_37450.
* O-Phospho-L-serine <=> 3-Phosphonooxypyruvate. O-Phospho-L-serine + 2-Oxoglutarate <=> 3-Phosphonooxypyruvate + L-Glutamate (R04173, EC 2.6.1.52). Catalysed by phosphoserine aminotransferase: serC (OIE67_42535).
* 3-Phosphonooxypyruvate <=> 3-Phospho-D-glycerate. 3-Phospho-D-glycerate + NAD+ <=> 3-Phosphonooxypyruvate + NADH + H+ (R01513, EC 1.1.1.95). Catalysed by D-3-phosphoglycerate dehydrogenase / 2-oxoglutarate reductase: serA (OIE67_01135), OIE67_01600, OIE67_47155.
* O-Phospho-L-serine => L-Cysteine. O-Phospho-L-serine + Hydrogen sulfide <=> L-Cysteine + Orthophosphate (R07274, EC 2.5.1.47). Catalysed by cysteine synthase: OIE67_01470.
* (2R)-3-Sulfolactate <=> 3-Sulfopyruvate. (2R)-3-Sulfolactate + NAD+ <=> 3-Sulfopyruvate + NADH + H+ (R07136, EC 1.1.1.37). Catalysed by malate dehydrogenase: OIE67_41435.

[Compounds on the reference map, across all species]
S-Adenosyl-L-methionine; S-Adenosyl-L-homocysteine; Pyruvate; L-Alanine; L-Aspartate; Glutathione; Sulfate; L-Serine; L-Methionine; Sulfite; L-Cysteine; 2-Oxobutanoate; L-Homocysteine; 5'-Methylthioadenosine; 3-Phospho-D-glycerate; L-Homoserine; Hydrogen sulfide; Methanethiol; L-Aspartate 4-semialdehyde; L-Cystine; L-Cysteate; 3-Sulfino-L-alanine; D-Cysteine; Mercaptopyruvate; O-Acetyl-L-serine; O-Phospho-L-serine; O-Acetyl-L-homoserine; O-Phospho-L-homoserine; O-Succinyl-L-homoserine; S-Adenosylmethioninamine; 4-Methylthio-2-oxobutanoic acid; 1-Aminocyclopropane-1-carboxylate; L-Homocystine; Thiocysteine; Dehydroalanine; L-Cystathionine; (S)-2-Aminobutanoate; L-Methionine S-oxide; 4-Phospho-L-aspartate; 5-Methylthio-D-ribose; N-Formylmethionine; 3-Phosphonooxypyruvate; S-Inosyl-L-homocysteine; S-Ribosyl-L-homocysteine; S-Methyl-5-thio-D-ribose 1-phosphate; S-Methyl-5-thio-D-ribulose 1-phosphate; Nicotianamine; Aminoacyl-L-methionine; S-Glutathionyl-L-cysteine; 3-Sulfinylpyruvate; 3-Sulfopyruvate; 3-Mercaptolactate; S-Sulfo-L-cysteine; Ethylene; 3-(Methylthio)propanoate; Sulfur dioxide; 1-Deoxy-D-xylulose 5-phosphate; HSO3-; (S)-3-Sulfolactate; (2R)-3-Sulfolactate; 1,2-Dihydroxy-5-(methylthio)pent-1-en-3-one; 2,3-Diketo-5-methylthiopentyl-1-phosphate; 2-Hydroxy-3-keto-5-methylthiopentenyl-1-phosphate; N-Acyl-L-homoserine lactone; 5'-S-Methyl-5'-thioinosine; gamma-L-Glutamyl-L-2-aminobutyrate; Ophthalmate; S-Methyl-1-thio-D-xylulose 5-phosphate

[Modules complete in this genome]
* Methionine degradation (M00035)
* Methionine biosynthesis, aspartate => homoserine => methionine (M00017)

[Related pathways]
* Glycolysis / Gluconeogenesis; Alanine, aspartate and glutamate metabolism; Glycine, serine and threonine metabolism; Valine, leucine and isoleucine biosynthesis; Taurine and hypotaurine metabolism; Glutathione metabolism; Pyruvate metabolism; Propanoate metabolism; Pantothenate and CoA biosynthesis; Terpenoid backbone biosynthesis; Sulfur metabolism
